L-kynurenine degradation in Ornithinimicrobium humiphilum

Class: Amino-acid degradation. Proteins placed by automatic annotation (unreviewed entries).

Sub-pathway: L-alanine and anthranilate from L-kynurenine
Step 1 of 1: kynureninase (EC 3.7.1.3). Genes: FB476_1113 (A0A543KME1)
  3-hydroxy-L-kynurenine + H2O = 3-hydroxyanthranilate + L-alanine + H(+) [RHEA:25143]
  L-kynurenine + H2O = anthranilate + L-alanine + H(+) [RHEA:16813]
